PpGpp biosynthesis in Streptomyces tateyamensis

Class: Purine metabolism. Proteins placed by automatic annotation (unreviewed entries).

Sub-pathway: ppGpp from GTP
Step 1 of 2: GTP diphosphokinase (EC 2.7.6.5). Genes: C7C46_22885 (A0A2V4P1K2)
  GTP + ATP = guanosine 3'-diphosphate 5'-triphosphate + AMP [RHEA:22088]
